Organism: Actinocatenispora comari. Proteins placed by automatic annotation (unreviewed entries).

Other members. Genes: acuC (NUM_27740, A0A8J4EKW0)

Pathway: acetoin degradation (ketone degradation) in Actinocatenispora comari.
